Tetrahydrofolylpolyglutamate biosynthesis in Peucedramus taeniatus

Class: Cofactor biosynthesis. Proteins placed by automatic annotation (unreviewed entries).

Member: tetrahydrofolate synthase (EC 6.3.2.17). Genes: Fpgs (PEUTAE_R13427, A0A852G263)
  (6S)-5,6,7,8-tetrahydrofolyl-(gamma-L-Glu)(n) + L-glutamate + ATP = (6S)-5,6,7,8-tetrahydrofolyl-(gamma-L-Glu)(n+1) + ADP + phosphate + H(+) [RHEA:10580]
